One subsystem of 1891097.9 (emmamglass/ProbioticsAndWomensHealth), a genome-scale metabolic model of Macrococcoides goetzii: 5 reactions and 8 genes.
The model file names no subsystems; reactions are grouped by the subsystem or pathway that their identifiers have in BiGG, VMH, KEGG or MetaCyc, so a group may be only a fragment of its pathway.
The model names genes by KEGG entries, such as macr:BHM04_05860. These are probably homologs, not this organism's own genes.

1. 1D-myo-Inositol 1-phosphate phosphohydrolase, EC 3.1.3.25
   H2O + Inositol 1-phosphate → Phosphate + L-Inositol  (cytosol)
   Genes: macr:BHM04_05860 or eat:EAT1b_2794

2. 1D-myo-Inositol 4-phosphate phosphohydrolase, EC 3.1.3.25
   Inositol 4-phosphate + H2O → Phosphate + L-Inositol  (cytosol)
   Genes: macr:BHM04_05860 or eat:EAT1b_2794

3. scyllo-inositol:NADP+ oxidoreductase, EC 1.1.1.-, 1.1.1.371
   scyllo-Inositol + NADP ⇌ 2-Inosose + NADPH + H+  (cytosol)
   Genes: wfu:AXE80_04570 or macr:BHM04_00380

4. 2,4,6/3,5-Pentahydroxycyclohexanone hydro-lyase, EC 4.2.1.44
   2-Inosose → DKDI + H2O  (cytosol)
   Genes: rhi:NGR_b04470

5. D-Chiro-Inositol:Nad+ Oxidoreductase, EC 1.1.1.18, 1.1.1.369
   (+)-chiro-inositol + NAD ⇌ (2R,3R,4S,5S,6R)-2,3,4,5,6-pentahydroxycyclohexanone + NADH + H+  (cytosol)
   Genes: pswu:SY83_02090 or eav:EH197_09605 or cma:Cmaq_0681

Genes: macr:BHM04_05860, eat:EAT1b_2794, wfu:AXE80_04570, macr:BHM04_00380, pswu:SY83_02090, eav:EH197_09605, cma:Cmaq_0681, rhi:NGR_b04470

Subsystem: Inositol phosphate metabolism